Reactions without an EC number in the metabolic network seed_Seed214092_1 of Yersinia pestis

- H(+) (translocated) <=> H(+) [extracellular region]
- H(+) (translocated) <=> H(+) [cytoplasm]
- heptosyltransferase III (LPS core synthesis) (rxn08712): ADP-L-glycero-beta-D-manno-heptose + phospho-heptosyl-heptosyl-Kdo2-lipidA <=> ADP + H(+) + inner core oligosaccharide-lipid A [cytoplasm]. Genes: peg.578
- thiazole phosphate synthesis (rxn09310): ATP + L-tyrosine + 1-deoxy-D-xylulose 5-phosphate + L-cysteine => 4-hydroxybenzyl alcohol + L-alanine + diphosphate + AMP + CO2 + H(+) + 4-methyl-5-(2-phosphooxyethyl)-thiazole + H2O [cytoplasm]. Genes: (peg.1157 and peg.3164 and peg.3707 and peg.3708 and peg.3709) or (peg.2202 and peg.3164 and peg.3707 and peg.3708 and peg.3709) or (peg.2451 and peg.3164 and peg.3707 and peg.3708 and peg.3709) or (peg.2916 and peg.3164 and peg.3707 and peg.3708 and peg.3709)
- R06063 (rxn04132): (S)-5-hydroxyisourate + H2O => (R)-allantoin + CO2 [cytoplasm]
- R06605 (rxn04457): (S)-2-oxo-4-hydroxy-4-carboxy-5-ureidoimidazoline + H(+) => (R)-allantoin + CO2 [cytoplasm]
- R06064 (rxn04133): (S)-5-hydroxyisourate + H2O => CO2 + allantoin [cytoplasm]
- NCAIR synthetase and NCAIR mutase (rxn05229): hydrogencarbonate + 5-amino-1-(5-phospho-beta-D-ribosyl)imidazole + ATP => ADP + H(+) + 5-amino-1-(5-phospho-D-ribosyl)imidazole-4-carboxylate + phosphate [cytoplasm]. Genes: peg.3082 and peg.3083
- 1,4-alpha-glucan-branching enzyme (rxn05740): alpha-D-glucose 1-phosphate + glycogen(n-1) <=> Glycogen + phosphate [cytoplasm]. Genes: peg.3895 or peg.4095 or peg.4096
- rhamnosyltransferase I (LPS core biosynthesis) (rxn09225): inner core oligosaccharide-lipid A with Kdo(III) (E. coli) + dTDP-beta-L-rhamnose <=> dTDP + inner core oligosaccharide lipid A [cytoplasm]
- dTDP-4-amino-4,6-dideoxy-D-glucose acetyltransferase (rxn09289): acetyl-CoA + dTDP-4-amino-4,6-dideoxy-alpha-D-glucose => CoA + dTDP-4-acetamido-4,6-dideoxy-alpha-D-galactose + H(+) [cytoplasm]. Genes: peg.3824
- fatty-acid--CoA ligase (octadecenoate) (rxn09448): CoA + ATP + octadecenoate => (9Z)-octadecenoyl-CoA + diphosphate + AMP [cytoplasm]. Genes: peg.695 or peg.2142
- fatty-acid--CoA ligase (hexadecenoate), peroxisomal (rxn09450): CoA + ATP + hexadecenoate => diphosphate + AMP + hexadecenoyl-CoA [cytoplasm]. Genes: peg.695 or peg.2142
- 4-amino-5-hydroxymethyl-2-methylpyrimidine synthetase (rxn09997): 2 4-amino-5-hydroxymethyl-2-methylpyrimidine + 2 H(+) + 2 glycolaldehyde + O2 + 2 phosphate <=> 2 5-amino-1-(5-phospho-beta-D-ribosyl)imidazole + 2 H2O [cytoplasm]. Genes: peg.3705
- FMN-dependent monooxygenase (hexanesulfonate) (rxn10067): FMNH2 + 1-hexanesulfonic acid + O2 => FMN + sulfite + hexanal + H2O [cytoplasm]. Genes: peg.3596
- palmitoyl-cardiolipin synthase (rxn10334): Palmitoylcardiolipin (B. subtilis) + glycerol <=> 2 Phosphatidylglycerol dihexadecanoyl [cytoplasm]. Genes: peg.2247
- myristoyl-cardiolipin synthase (rxn10335): 2 Phosphatidylglycerol ditetradecanoyl <=> Myristoylcardiolipin (B. subtilis) + glycerol [cytoplasm]. Genes: peg.2247
- stearoyl-cardiolipin synthase (rxn10336): Stearoylcardiolipin (B. subtilis) + glycerol <=> 2 Phosphatidylglycerol dioctadecanoyl [cytoplasm]. Genes: peg.2247
- isoheptadecanoyl-cardiolipin synthase (rxn10337): 2 Diisoheptadecanoylphosphatidylglycerol <=> Isoheptadecanoylcardiolipin (B. subtilis) + glycerol [cytoplasm]. Genes: peg.2247
- anteisoheptadecanoyl-cardiolipin synthase (rxn10338): 2 Dianteisoheptadecanoylphosphatidylglycerol <=> Anteisoheptadecanoylcardiolipin (B. subtilis) + glycerol [cytoplasm]. Genes: peg.2247
- isotetradecanoyl-cardiolipin synthase (rxn10339): Isotetradecanoylcardiolipin (B. subtilis) + glycerol <=> 2 Diisotetradecanoylphosphatidylglycerol [cytoplasm]. Genes: peg.2247
- isopentadecanoyl-cardiolipin synthase (rxn10340): 2 Diisopentadecanoylphosphatidylglycerol <=> Isopentadecanoylcardiolipin (B. subtilis) + glycerol [cytoplasm]. Genes: peg.2247
- anteisopentadecanoyl-cardiolipin synthase (rxn10341): 2 Dianteisopentadecanoylphosphatidylglycerol <=> Anteisopentadecanoylcardiolipin (B. subtilis) + glycerol [cytoplasm]. Genes: peg.2247
- isohexadecanoyl-cardiolipin synthase (rxn10342): 2 Diisohexadecanoylphosphatidylglycerol <=> Isohexadecanoylcardiolipin (B. subtilis) + glycerol [cytoplasm]. Genes: peg.2247
- 2-octaprenyl-6-methoxyphenol hydroxylase (rxn12224): 2-methoxy-6-(all-trans-octaprenyl)phenol + O2 => 6-methoxy-2-all-trans-octaprenyl-1,4-benzoquinone + H2O [cytoplasm]. Genes: peg.1043
- methionyl aminopeptidase (rxn12634): glycine + L-glutamate <=> Gly glu L + H2O [cytoplasm]. Genes: peg.1523 or peg.1172 or peg.2909 or peg.3218 or peg.3319 or peg.3418
- methionyl aminopeptidase (rxn12636): L-alanine + L-methionine <=> Met L ala L + H2O [cytoplasm]. Genes: peg.1523 or peg.1172 or peg.2909 or peg.3218 or peg.3319 or peg.3418
- methionyl aminopeptidase (rxn12638): Gly pro L + H2O => L-proline + glycine [cytoplasm]. Genes: peg.1523 or peg.1172 or peg.2909 or peg.3218 or peg.3319 or peg.3418
- methionyl aminopeptidase (rxn12640): L-alanine + L-glutamate <=> Ala L glu L + H2O [cytoplasm]. Genes: peg.1523 or peg.1172 or peg.2909 or peg.3218 or peg.3319 or peg.3418
- methionyl aminopeptidase (rxn12644): L-alanine + L-threonine <=> Ala L Thr L + H2O [cytoplasm]. Genes: peg.1523 or peg.1172 or peg.2909 or peg.3218 or peg.3319 or peg.3418
- methionyl aminopeptidase (rxn12645): L-asparagine + glycine <=> Gly asn L + H2O [cytoplasm]. Genes: peg.1523 or peg.1172 or peg.2909 or peg.3218 or peg.3319 or peg.3418
- LPS heptose kinase II (LPS core synthesis) (rxn08709): ADP + H(+) + phospho-heptosyl-phospho-heptosyl-heptosyl-Kdo2-lipidA <=> ATP + inner core oligosaccharide-lipid A [cytoplasm]
- glucosyltransferase I (LPS core synthesis) (rxn08618): UDP + galactosyl-inner core polysaccharide-lipid A <=> UDP-alpha-D-glucose + inner core oligosaccharide lipid A [cytoplasm]
- Peptidoglycan subunit synthesis (rxn10199): di-trans,octa-cis-undecaprenyl diphosphate + Peptidoglycan polymer (n subunits) <=> di-trans,octa-cis-undecaprenyl diphospho-[N-acetyl-alpha-D-glucosaminyl-(1->4)]-N-acetyl-alpha-D-muramoyl-L-alanyl-D-glutamyl-meso-2,6-diaminopimeloyl-D-alanyl-D-alanine + Peptidoglycan polymer (n-1 subunits) [cytoplasm]. Genes: peg.317 or peg.4211 or peg.3371
- heptosyltransferase IV (LPS core synthesis) (rxn08713): ADP-L-glycero-beta-D-manno-heptose + glucosyl-glucosyl-galactosyl-glucosyl-inner core oligosaccharide lipid A + 3 H(+) <=> ADP + Core oligosaccharide lipid A [cytoplasm]
- 3-deoxy-D-manno-octulosonic acid transferase III (LPS core biosynthesis) (rxn08954): CMP + inner core oligosaccharide-lipid A with Kdo(III) (E. coli) + H(+) <=> CMP-3-deoxy-beta-D-manno-octulosonate + phospho-heptosyl-phospho-heptosyl-heptosyl-Kdo2-lipidA [cytoplasm]
- succinate dehyrdogenase (rxn10126): FADH2 + ubiquinone-8 + 2 H(+) => FAD + ubiquinol-8 [cytoplasm]. Genes: (peg.1238 and peg.1239 and peg.1240 and peg.1241) or (peg.523 and peg.524)
- Trimethylamine N-oxide reductase (demethylmenaquinol 8) (rxn09315): trimethylamine + 2-demethylmenaquinone-8 + H2O <=> H(+) + 2-demethylmenaquinol-8 + trimethylamine N-oxide [cytoplasm]. Genes: (peg.2975 and peg.2976 and peg.2977) or (peg.3305 and peg.3306 and peg.3307)
- [Acyl-carrier-protein] acetyltransferase (rxn05458): hexadecanoyl-CoA + ACP <=> CoA + palmitoyl-[acyl-carrier protein] [cytoplasm]. Genes: peg.1695
- [Acyl-carrier-protein] acetyltransferase (rxn05457): tetradecanoyl-CoA + ACP <=> CoA + myristoyl-[acyl-carrier protein] [cytoplasm]. Genes: peg.1695
- galactosyltransferase I (LPS core synthesis) (rxn08583): UDP + galactosyl-glucosyl-inner core oligosaccharide lipid A + H(+) <=> UDP-alpha-D-glucose + galactosyl-inner core polysaccharide-lipid A [cytoplasm]
- glucosyltransferase II (LPS core synthesis) (rxn08619): UDP + glucosyl-galactosyl-glucosyl-inner core oligosaccharide lipid A + H(+) <=> UDP-alpha-D-glucose + galactosyl-glucosyl-inner core oligosaccharide lipid A [cytoplasm]
- glucosyltransferase III (LPS core synthesis) (rxn08620): UDP + glucosyl-glucosyl-galactosyl-glucosyl-inner core oligosaccharide lipid A + H(+) <=> UDP-alpha-D-glucose + glucosyl-galactosyl-glucosyl-inner core oligosaccharide lipid A [cytoplasm]
- R03314 (rxn02374): L-glutamate 5-semialdehyde => (S)-1-pyrroline-5-carboxylate + H(+) + H2O [cytoplasm]
- LPS heptose kinase I (LPS core synthesis) (rxn08708): ADP + H(+) + phospho-heptosyl-heptosyl-Kdo2-lipidA <=> heptosyl-heptosyl-kdo2-lipidA + ATP [cytoplasm]
- ATP:5-dehydro-2-deoxy-D-gluconate 6-phosphotransferase (rxn03932): DKH + ATP <=> ADP + 6-phospho-5-dehydro-2-deoxy-D-gluconate [cytoplasm]. Genes: peg.2627 and peg.2629
- 2C-methyl-D-erythritol 2,4 cyclodiphosphate dehydratase (rxn05293): 2-C-methyl-D-erythritol 2,4-cyclic diphosphate + NADH => NAD(+) + (2E)-4-hydroxy-3-methylbut-2-enyl diphosphate + H2O [cytoplasm]. Genes: peg.2900
- Maltodextrin phosphorylase (maltopentaose) (rxn08941): alpha-maltopentaose + phosphate <=> alpha-maltotetraose + alpha-D-glucose 1-phosphate [cytoplasm]. Genes: peg.4095 or peg.4096
- Maltodextrin phosphorylase (maltohexaose) (rxn08942): alpha-maltopentaose + alpha-D-glucose 1-phosphate <=> alpha-maltohexaose + phosphate [cytoplasm]. Genes: peg.4095 or peg.4096
- Maltodextrin phosphorylase (maltoheptaose) (rxn08943): alpha-maltoheptaose + phosphate <=> alpha-maltohexaose + alpha-D-glucose 1-phosphate [cytoplasm]. Genes: peg.4095 or peg.4096
- Trimethylamine N-oxide reductase (menaquinol 8) (rxn09313): trimethylamine + menaquinone-8 + H2O <=> menaquinol-8 + H(+) + trimethylamine N-oxide [cytoplasm]. Genes: (peg.2975 and peg.2976 and peg.2977) or (peg.3305 and peg.3306 and peg.3307)
- RXN0-5061.c (rxn08711): ADP-L-glycero-beta-D-manno-heptose + L-alpha-D-Hep-(1->5)-[alpha-Kdo-(2->4)]-alpha-Kdo-(2->6)-lipid A (E. coli) <=> ADP + heptosyl-heptosyl-kdo2-lipidA + H(+) [cytoplasm]. Genes: peg.239
- S-adenosylmethione:2-demethylmenaquinone methyltransferase (rxn10094): S-adenosyl-L-methionine + 2-demethylmenaquinone-8 => S-adenosyl-L-homocysteine + menaquinone-8 + H(+) [cytoplasm]. Genes: peg.3744
- FMNH2-dependent monooxygenase (ethanesulfonate) (rxn08469): FMNH2 + H(+) + ethane-1-sulfonate + O2 => FMN + sulfite + acetaldehyde + H2O [cytoplasm]. Genes: peg.3596
- FMNH2-dependent monooxygenase (sulfoacetate) (rxn08471): FMNH2 + sulfoacetate + H(+) + O2 => FMN + glyoxylate + sulfite + H2O [cytoplasm]. Genes: peg.3596
- Dimethyl sulfoxide reductase (Menaquinol 8) (rxn08354): menaquinol-8 + dimethyl sulfoxide <=> menaquinone-8 + dimethyl sulfide + H2O [cytoplasm]. Genes: (peg.2975 and peg.2976 and peg.2977) or (peg.3305 and peg.3306 and peg.3307)
- R04175 (rxn02916): 6-amino-2-oxohexanoate => Delta(1)-piperideine-2-carboxylate + H2O [cytoplasm]
- Biotin sulfoxide reductase (rxn08178): NADH + H(+) + biotinate sulfoxide <=> NAD(+) + biotin + H2O [cytoplasm]. Genes: peg.935
- Biotin sulfoxide reductase (rxn08179): NADP(+) + biotin + H2O <=> NADPH + H(+) + biotinate sulfoxide [cytoplasm]. Genes: peg.935
- Dimethyl sulfoxide reductase (Demethylmenaquinol 8) (rxn08356): 2-demethylmenaquinone-8 + dimethyl sulfide + H2O <=> 2-demethylmenaquinol-8 + dimethyl sulfoxide [cytoplasm]. Genes: (peg.2975 and peg.2976 and peg.2977) or (peg.3305 and peg.3306 and peg.3307)
- (bio00029): 0.140266679860475 UTP + 0.20910125423645 GTP + 0.129876555426366 CTP + 0.00556904183921177 adenosylcob(III)alamin + 0.500058227660912 L-alanine + 0.0926226477873489 L-histidine + 0.234678731191541 L-asparagine + 0.215425708898665 L-proline + 0.00556904183921177 CoA + 0.00556904183921177 spermidine + 0.00556904183921177 Ca(2+) + 0.00556904183921177 S-adenosyl-L-methionine + 0.00556904183921177 FAD + 0.333545602425228 L-lysine + 0.438656697105253 L-leucine + 0.234678731191541 L-aspartate + 0.2825511109468 L-isoleucine + 0.0290879211175021 di-trans,octa-cis-undecaprenyl diphosphate + 0.0551573071093201 L-tryptophan + 0.00556904183921177 NAD(+) + 0.00556904183921177 NADP(+) + 0.411598395504455 L-valine + 40.1701382876085 ATP + 0.00556904183921177 menaquinone-8 + 0.13425080409627 L-tyrosine + 0.00556904183921177 Fe(2+) + 0.00556904183921177 Fe(3+) + 0.00556904183921177 Zn(2+) + 0.246646826130356 L-threonine + 0.00556904183921177 pyridoxal 5'-phosphate + 0.00556904183921177 2-demethylmenaquinone-8 + 0.00556904183921177 Mn(2+) + 0.00556904183921177 riboflavin + 0.012301015474496 dATP + 0.59580298717143 glycine + 0.0111931519614695 dGTP + 0.0111931519614695 dCTP + 0.256013161299863 L-glutamine + 0.012301015474496 dTTP + 0.0290879211175021 Core oligosaccharide lipid A + 0.0142006413192854 Dianteisoheptadecanoylphosphatidylglycerol + 0.0142006413192854 Diisoheptadecanoylphosphatidylglycerol + DNA replication + 0.00556904183921177 sulfate + 0.0142006413192854 Anteisoheptadecanoylcardiolipin (B. subtilis) + 0.0142006413192854 Isoheptadecanoylcardiolipin (B. subtilis) + 0.0142006413192854 Stearoylcardiolipin (B. subtilis) + 0.00556904183921177 Mg(2+) + 0.00556904183921177 Cu(2+) + 0.00556904183921177 chloride + 0.0142006413192854 Phosphatidylglycerol dioctadecanoyl + 0.209701837406189 L-serine + 0.0889801841103183 L-cysteine + 0.149341010758254 L-methionine + 0.288274982439277 L-arginine + 0.00556904183921177 ACP + 0.256013161299863 L-glutamate + 0.180562127989944 L-phenylalanine + 0.0290879211175021 Peptidoglycan polymer (n subunits) + Protein biosynthesis + RNA transcription + 0.00556904183921177 Co(2+) + 0.00556904183921177 K(+) + 34.7964804613849 H2O => biomass + 40 ADP + 0.6023944422599 diphosphate + 0.00556904183921177 Cobinamide + 0.00556904183921177 5,6-dimethylbenzimidazole + 0.00556904183921177 Apoprotein [acyl carrier protein] + 0.0290879211175021 Peptidoglycan polymer (n-1 subunits) + 39.9944309581608 phosphate [cytoplasm]
